AGORA2 Clostridium saudiense JCC: NAD metabolism
Organism: Clostridium saudiense JCC
16 reactions and 12 genes.

1. L-aspartate oxidase (ASPO1), EC 1.4.3.16
   L-aspartate + H2O + O2 => Hydrogen peroxide + Ammonium + Oxaloacetate  (cytosol)
   Genes: Clostridium_saudiense_JCC.RAST.CDS.274

2. L-aspartate oxidase (ASPO5), EC 1.4.3.16
   L-aspartate + Fumarate => H+ + Iminoaspartate + Succinate  (cytosol)

3. quinolinate synthase (QULNS), EC 4.1.99.-
   Dihydroxyacetone phosphate + Iminoaspartate => 2 H2O + phosphate + quinolinate(2-)  (cytosol)
   Genes: Clostridium_saudiense_JCC.RAST.CDS.273

4. Nicotinate-Nucleotide Diphosphorylase (Carboxylating) (NNDPR), EC 2.4.2.19
   2 H+ + 5-Phospho-alpha-D-ribose 1-diphosphate + quinolinate(2-) => CO2 + Nicotinate D-ribonucleotide + Diphosphate  (cytosol)
   Genes: Clostridium_saudiense_JCC.RAST.CDS.275

5. Nicotinate-Nucleotide Adenylyltransferase (NNATr), EC 2.7.7.1, 2.7.7.18
   ATP + H+ + Nicotinate D-ribonucleotide => Deamino-NAD+ + Diphosphate  (cytosol)
   Genes: Clostridium_saudiense_JCC.RAST.CDS.2335

6. NAD synthase (nh3) (NADS1), EC 6.3.1.5, 6.3.5.1
   ATP + Deamino-NAD+ + Ammonium => AMP + H+ + NAD+ + Diphosphate  (cytosol)
   Genes: Clostridium_saudiense_JCC.RAST.CDS.2730

7. NAD Synthase (Glutamine-Hydrolysing) (NADS2), EC 6.3.5.1
   ATP + Deamino-NAD+ + L-glutamine + H2O => AMP + L-glutamate + H+ + NAD+ + Diphosphate  (cytosol)
   Genes: Clostridium_saudiense_JCC.RAST.CDS.2730

8. Nicotinate-nucleotide dimethylbenzimidazole phosphoribosyltransferase (NNDMBRT), EC 2.4.2.21
   5,6-Dimethylbenzimidazole + Nicotinate D-ribonucleotide => N1-(5-Phospho-alpha-D-ribosyl)-5,6-dimethylbenzimidazole + H+ + Nicotinate  (cytosol)
   Genes: Clostridium_saudiense_JCC.RAST.CDS.537

9. NAPRTase (NAPRT), EC 2.4.2.11
   H+ + Nicotinate + 5-Phospho-alpha-D-ribose 1-diphosphate => Nicotinate D-ribonucleotide + Diphosphate  (cytosol)
   Genes: Clostridium_saudiense_JCC.RAST.CDS.1037

10. Nicotinate D-Ribonucleotide Phosphohydrolase (NT5C), EC 3.1.3.-, 3.1.3.5
   H2O + Nicotinate D-ribonucleotide => Nicotinate D-ribonucleoside + phosphate  (cytosol)
   Genes: Clostridium_saudiense_JCC.RAST.CDS.125

11. nucleotide phosphatase (NP1_r), EC 2.4.2.1
   H+ + Nicotinate + alpha-D-Ribose 1-phosphate <=> Nicotinate D-ribonucleoside + phosphate  (cytosol)
   Genes: Clostridium_saudiense_JCC.RAST.CDS.3393 or Clostridium_saudiense_JCC.RAST.CDS.2443

12. L-aspartate oxidase (ASPO6), EC 1.4.3.16
   L-aspartate + O2 => Hydrogen peroxide + H+ + Iminoaspartate  (cytosol)
   Genes: Clostridium_saudiense_JCC.RAST.CDS.274

13. NAD Kinase (NADK), EC 2.7.1.23
   ATP + NAD+ => ADP + H+ + NADP+  (cytosol)
   Genes: Clostridium_saudiense_JCC.RAST.CDS.1285

14. NAD kinase (dTTP) (NADK2), EC 2.7.1.23
   dTTP + NAD+ => dTDP + H+ + NADP+  (cytosol)
   Genes: Clostridium_saudiense_JCC.RAST.CDS.1285

15. Purine-Nucleoside Phosphorylase (PNP), EC 2.4.2.-, 2.4.2.1
   phosphate + N-Ribosylnicotinamide <=> H+ + Nicotinamide + alpha-D-Ribose 1-phosphate  (cytosol)
   Genes: Clostridium_saudiense_JCC.RAST.CDS.3393 or Clostridium_saudiense_JCC.RAST.CDS.2443

16. nicotinamidase (NNAM), EC 3.5.1.19
   H2O + Nicotinamide => Nicotinate + Ammonium  (cytosol)
   Genes: Clostridium_saudiense_JCC.RAST.CDS.490